Pathway: Protein export - Utexia brackfieldae
KEGG pathway ubr03060
Organism: Utexia brackfieldae (Prokaryotes > Bacteria > other Gammaproteobacteria > Utexia)
Projected from a reference pathway through KEGG orthologs, so not all of it need apply to this organism.
Only part of this genome's gene assignments is listed here.
Class: Genetic Information Processing > Folding, sorting and degradation

The protein export is the active transport of proteins from the cytoplasm to the exterior of the cell, or to the periplasmic compartment in Gram-negative bacteria. The sec dependent pathway is the general protein export system that transports newly synthesized proteins into or across the cell membrane. The translocation channel is formed from a conserved trimeric membrane protein complex, called the Sec61/SecY complex. The twin-arginine translocation (Tat) pathway is another protein transport system that transports folded proteins in bacteria, archaea, and chloroplasts. Many Tat systems comprise three functionally different membrane proteins, TatA, TatB, and TatC, but TatA and TatE seem to have overlapping functions, with TatA having by far the more important role.

## Genes
  secA (RHO15_01950): preprotein translocase subunit SecA [K03070; EC 7.4.2.8]
  secB (RHO15_02200): preprotein translocase subunit SecB [K03071]
  secE (RHO15_02745): preprotein translocase subunit SecE [K03073]
  secF (RHO15_09815): preprotein translocase subunit SecF [K03074]
  secG (RHO15_10350): preprotein translocase subunit SecG [K03075]
  secY (RHO15_02115): preprotein translocase subunit SecY [K03076]
  lepB (RHO15_09005): signal peptidase I [K03100; EC 3.4.21.89]
  lspA (RHO15_03085): signal peptidase II [K03101; EC 3.4.23.36]
  ffh (RHO15_00135): signal recognition particle subunit SRP54 [K03106; EC 3.6.5.4]
  ftsY (RHO15_01740): fused signal recognition particle receptor [K03110]
  tatC (RHO15_03055): sec-independent protein translocase protein TatC [K03118]
  yajC (RHO15_09825): preprotein translocase subunit YajC [K03210]
  yidC (RHO15_00060): YidC/Oxa1 family membrane protein insertase [K03217]
  tatA (RHO15_03045): sec-independent protein translocase protein TatE [K03425]
